Organism: Seonamhaeicola aphaedonensis. Proteins placed by automatic annotation (unreviewed entries).

Other members. Genes: glgB (DFQ02_101759, A0A3D9HN37)

Pathway: glycogen biosynthesis (glycan biosynthesis) in Seonamhaeicola aphaedonensis.
